D-alanine biosynthesis in Micromonospora cremea

Class: Amino-acid biosynthesis. Proteins placed by automatic annotation (unreviewed entries).

Sub-pathway: D-alanine from L-alanine
Step 1 of 1: alanine racemase (EC 5.1.1.1). Genes: SAMN04489832_2152 (A0A1N5W739), SAMN04489832_3964 (A0A1N5ZFY3)
  L-alanine = D-alanine [RHEA:20249]
